DTTP biosynthesis in Streptomyces turgidiscabies Car8

Class: Pyrimidine metabolism. Proteins placed by automatic annotation (unreviewed entries).

Member: thymidylate synthase (FAD) (EC 2.1.1.148). Genes: thyX (STRTUCAR8_07979, L7FD23)
  dUMP + (6R)-5,10-methylene-5,6,7,8-tetrahydrofolate + NADPH + H(+) = dTMP + (6S)-5,6,7,8-tetrahydrofolate + NADP(+) [RHEA:29043]
